Glycine cleavage in Ichthyobacterium seriolicida JBKA-6

Genome GCF_002369955.1 (Bacteroidota); 1 of 5 orthologous groups present.

- Lpd, Dihydrolipoyl dehydrogenase (COG1249; EC 1.8.1.4): JBKA6_RS04555 (WP_096686297.1, 462 aa), JBKA6_RS05945 (WP_096686806.1, 467 aa)
Not found in this genome: GcvP1 (COG0403), GcvP2 (COG1003), GcvT (COG0404), GcvH (COG0509)
